Organism: Nostoc cycadae WK-1. Proteins placed by automatic annotation (unreviewed entries).

Sub-pathway: D-fructose 6-phosphate from N-acetylneuraminate
Step 3 of 5: N-acylglucosamine-6-phosphate 2-epimerase (EC 5.1.3.9). Genes: nanE (NCWK1_3959, A0A2H6LLV0)
  an N-acyl-D-glucosamine 6-phosphate = an N-acyl-D-mannosamine 6-phosphate [RHEA:23932]

Pathway: N-acetylneuraminate degradation (amino-sugar metabolism) in Nostoc cycadae WK-1.
